MapMan bin: Carbohydrate metabolism > nucleotide sugar biosynthesis > UDP-D-xylose biosynthesis > UDP-D-glucuronic acid decarboxylase
Species: Davidia involucrata
Database: MapMan bin assignment (PLAZA 5.0)
Identifier: 3.13.5.1
Parent bin: Carbohydrate metabolism > nucleotide sugar biosynthesis > UDP-D-xylose biosynthesis

Genes assigned to this bin (7):
- Dinv31440
- Dinv37221
- Dinv29762
- Dinv35661
- Dinv25996
- Dinv19693
- Dinv32872
